One subsystem of AGORA2 Bifidobacterium animalis ERR2221337, a genome-scale metabolic model of Bifidobacterium animalis ERR2221337, version 2.01: 5 reactions and 4 genes.

1. arabinotriose arabinosidase, EC 3.2.1.55
   Arabinotriose + 2 H2O => 3 L-arabinose  (extracellular space)
   Genes: ERR2221337.contigs.RAST.CDS.40
   MetaNetX MNXR80461

2. a-galactosidase (melibiose), EC 3.2.1.22
   H2O + Melibiose => D-Galactose + D-glucose  (cytosol)
   Genes: ERR2221337.contigs.RAST.CDS.223 or ERR2221337.contigs.RAST.CDS.78
   MetaNetX MNXR93706

3. a-galactosidase (stachyose), EC 3.2.1.22
   H2O + Stachyose <=> D-Galactose + Raffinose  (cytosol)
   Genes: ERR2221337.contigs.RAST.CDS.223 or ERR2221337.contigs.RAST.CDS.78
   MetaNetX MNXR35877

4. Raffinose galactohydrolase, EC 3.2.1.22
   H2O + Raffinose => D-Galactose + Sucrose  (cytosol)
   Genes: ERR2221337.contigs.RAST.CDS.223 or ERR2221337.contigs.RAST.CDS.78
   MetaNetX MNXR32322

5. sucrose hydrolyzing enzyme, EC 3.2.1.26
   H2O + Sucrose => D-Fructose + D-glucose  (cytosol)
   Genes: ERR2221337.contigs.RAST.CDS.214
   MetaNetX MNXR93687

Genes: ERR2221337.contigs.RAST.CDS.40, ERR2221337.contigs.RAST.CDS.223, ERR2221337.contigs.RAST.CDS.78, ERR2221337.contigs.RAST.CDS.214

Subsystem: Plant polysaccharide degradation